A KEGG organism pathway
Organism: Ruminiclostridium herbifermentans (Prokaryotes > Bacteria > Clostridia > Ruminiclostridium)
Derived from the reference map by orthology, which does not show that the pathway is active here.

[Reaction sequence 1 (genes listed for only part of it)]
1) L-Aspartate => 4-Phospho-L-aspartate. ATP + L-Aspartate <=> ADP + 4-Phospho-L-aspartate (R00480, EC 2.7.2.4). Catalysed by aspartate kinase: EHE19_010865.
2) 4-Phospho-L-aspartate => L-Aspartate 4-semialdehyde. L-Aspartate 4-semialdehyde + Orthophosphate + NADP+ <=> 4-Phospho-L-aspartate + NADPH + H+ (R02291, EC 1.2.1.11). Catalysed by aspartate-semialdehyde dehydrogenase: asd (EHE19_006030).
3) L-Aspartate 4-semialdehyde <=> L-Homoserine. L-Homoserine + NAD+ <=> L-Aspartate 4-semialdehyde + NADH + H+ (R01773, EC 1.1.1.3). Catalysed by homoserine dehydrogenase: EHE19_007460. Alternatively: L-Homoserine + NADP+ <=> L-Aspartate 4-semialdehyde + NADPH + H+ (R01775, EC 1.1.1.3). Catalysed by homoserine dehydrogenase: EHE19_007460.
4) L-Homoserine <=> O-Succinyl-L-homoserine. Succinyl-CoA + L-Homoserine <=> CoA + O-Succinyl-L-homoserine (R01777, EC 2.3.1.46). Catalysed by homoserine O-succinyltransferase/O-acetyltransferase: metA (EHE19_001330).
5) O-Succinyl-L-homoserine => L-Cystathionine. O-Succinyl-L-homoserine + L-Cysteine <=> L-Cystathionine + Succinate (R03260, EC 2.5.1.48). Catalysed by cystathionine gamma-synthase: EHE19_009570.
6) From the product of step 3: L-Homoserine => O-Phospho-L-homoserine. Reaction R01771. No gene is listed for this step.
7) O-Phospho-L-homoserine => L-Cystathionine. Reaction R13363. No gene is listed for this step.
8) L-Cystathionine => L-Homocysteine. L-Cystathionine + H2O <=> L-Homocysteine + Ammonia + Pyruvate (R01286, EC 4.4.1.13). Catalysed by cysteine-S-conjugate beta-lyase: EHE19_002615, EHE19_009565.
9) L-Homocysteine => L-Methionine. 5-Methyltetrahydrofolate + L-Homocysteine <=> Tetrahydrofolate + L-Methionine (R00946, EC 2.1.1.13). Catalysed by 5-methyltetrahydrofolate--homocysteine methyltransferase: EHE19_009965; methionine synthase / methylenetetrahydrofolate reductase (NADH): EHE19_004570.

[Reaction sequence 2]
1) L-Serine <=> O-Acetyl-L-serine. L-Serine + Acetyl-CoA <=> O-Acetyl-L-serine + CoA (R00586, EC 2.3.1.30). Catalysed by serine O-acetyltransferase: cysE (EHE19_001355), EHE19_018525.
2) O-Acetyl-L-serine + Hydrogen sulfide => L-Cysteine. O-Acetyl-L-serine + Hydrogen sulfide <=> L-Cysteine + Acetate (R00897, EC 2.5.1.47). Catalysed by cysteine synthase: cysK (EHE19_002460), cysK (EHE19_009480), cysK (EHE19_009515), EHE19_009530.

[Reaction sequence 3 (genes listed for only part of it)]
1) L-Methionine => S-Adenosyl-L-methionine. Orthophosphate + Diphosphate + S-Adenosyl-L-methionine <=> ATP + L-Methionine + H2O (R00177, EC 2.5.1.6). Catalysed by S-adenosylmethionine synthetase: EHE19_000635, EHE19_015720, EHE19_016635.
2) S-Adenosyl-L-methionine => S-Adenosyl-L-homocysteine. S-Adenosyl-L-methionine + DNA cytosine <=> S-Adenosyl-L-homocysteine + 5-Methylcytosine in DNA (R04858, EC 2.1.1.37). Catalysed by DNA (cytosine-5)-methyltransferase 1: EHE19_015700, EHE19_016400.
3) S-Adenosyl-L-homocysteine => L-Homocysteine. S-Adenosyl-L-homocysteine + H2O <=> Adenosine + L-Homocysteine (R00192, EC 3.13.2.1). Catalysed by adenosylhomocysteinase: EHE19_007765.
4) L-Serine + L-Homocysteine => L-Cystathionine. Reaction R01290. No gene is listed for this step.

[Further reactions]
  5'-Methylthioadenosine => 5-Methylthio-D-ribose. 5'-Methylthioadenosine + H2O <=> Adenine + 5-Methylthio-D-ribose (R01401, EC 3.2.2.9). Catalysed by adenosylhomocysteine nucleosidase: EHE19_007675.
  5'-Methylthioadenosine => S-Methyl-5-thio-D-ribose 1-phosphate. 5'-Methylthioadenosine + Orthophosphate <=> Adenine + S-Methyl-5-thio-D-ribose 1-phosphate (R01402, EC 2.4.2.28). Catalysed by 5'-methylthioadenosine phosphorylase: EHE19_014425; purine-nucleoside/S-methyl-5'-thioadenosine phosphorylase / adenosine deaminase: pgeF (EHE19_008815).
  S-Adenosyl-L-homocysteine => S-Ribosyl-L-homocysteine. S-Adenosyl-L-homocysteine + H2O <=> S-Ribosyl-L-homocysteine + Adenine (R00194, EC 3.2.2.9). Catalysed by adenosylhomocysteine nucleosidase: EHE19_007675.
  Methanethiol => L-Methionine. O-Acetyl-L-homoserine + Methanethiol <=> L-Methionine + Acetate (R00651, EC 2.5.1.49). Catalysed by O-acetylhomoserine (thiol)-lyase: EHE19_001325, EHE19_011680, EHE19_012220.
  5'-Methylthioadenosine => 5'-S-Methyl-5'-thioinosine. 5'-Methylthioadenosine + H2O <=> 5'-S-Methyl-5'-thioinosine + Ammonia (R09660, EC 3.5.4.31). Catalysed by 5-methylthioadenosine/S-adenosylhomocysteine deaminase: EHE19_007770.
  S-Inosyl-L-homocysteine => S-Adenosyl-L-homocysteine. S-Adenosyl-L-homocysteine + H2O <=> S-Inosyl-L-homocysteine + Ammonia (R00193, EC 3.5.4.28). Catalysed by 5-methylthioadenosine/S-adenosylhomocysteine deaminase: EHE19_007770.
  L-Homoserine => O-Acetyl-L-homoserine. Acetyl-CoA + L-Homoserine <=> CoA + O-Acetyl-L-homoserine (R01776, EC 2.3.1.31). Catalysed by homoserine O-succinyltransferase/O-acetyltransferase: metA.
  O-Acetyl-L-homoserine => L-Homocysteine. O-Acetyl-L-homoserine + Hydrogen sulfide <=> L-Homocysteine + Acetate (R01287, EC 2.5.1.49). Catalysed by O-acetylhomoserine (thiol)-lyase: EHE19_001325, EHE19_011680, EHE19_012220.
  O-Acetyl-L-homoserine => L-Homocysteine. O-Acetyl-L-homoserine + Thiosulfate + Thioredoxin + H+ <=> L-Homocysteine + Sulfite + Thioredoxin disulfide + Acetate (R02026). Catalysed by cystathionine gamma-synthase: EHE19_009570; O-acetylhomoserine (thiol)-lyase: EHE19_001325, EHE19_011680, EHE19_012220.
  O-Acetyl-L-homoserine => L-Cystathionine. O-Acetyl-L-homoserine + L-Cysteine <=> L-Cystathionine + Acetate (R03217, EC 2.5.1.48). Catalysed by cystathionine gamma-synthase: EHE19_009570.
  O-Succinyl-L-homoserine => 2-Oxobutanoate. O-Succinyl-L-homoserine + H2O <=> 2-Oxobutanoate + Succinate + Ammonia (R00999, EC 2.5.1.48). Catalysed by cystathionine gamma-synthase: EHE19_009570.
  2-Oxobutanoate <=> (S)-2-Aminobutanoate. (S)-2-Aminobutanoate + 2-Oxoglutarate <=> 2-Oxobutanoate + L-Glutamate (R10991, EC 2.6.1.42). Catalysed by branched-chain amino acid aminotransferase: EHE19_009165, EHE19_011140, EHE19_014680.
  (S)-2-Aminobutanoate => gamma-L-Glutamyl-L-2-aminobutyrate. ATP + L-Glutamate + (S)-2-Aminobutanoate <=> ADP + Orthophosphate + gamma-L-Glutamyl-L-2-aminobutyrate (R10993, EC 6.3.2.2). Catalysed by glutamate---cysteine ligase: gshA (EHE19_009765).
  O-Succinyl-L-homoserine => L-Homocysteine. O-Succinyl-L-homoserine + Hydrogen sulfide <=> L-Homocysteine + Succinate (R01288, EC 2.5.1.48). Catalysed by cystathionine gamma-synthase: EHE19_009570.
  L-Cysteine <=> Pyruvate. L-Cysteine + H2O <=> Hydrogen sulfide + Pyruvate + Ammonia (R00782, EC 4.4.1.13). Catalysed by cysteine-S-conjugate beta-lyase: EHE19_002615, EHE19_009565.
  3-Sulfino-L-alanine => 3-Sulfinylpyruvate. 3-Sulfino-L-alanine + 2-Oxoglutarate <=> 3-Sulfinylpyruvate + L-Glutamate (R02619, EC 2.6.1.1). Catalysed by aspartate aminotransferase: EHE19_011695.
  Mercaptopyruvate => 3-Mercaptolactate. 3-Mercaptolactate + NAD+ <=> Mercaptopyruvate + NADH + H+ (R03104, EC 1.1.1.27). Catalysed by L-lactate dehydrogenase: EHE19_000960.
  L-Cysteine <=> Mercaptopyruvate. L-Cysteine + 2-Oxoglutarate <=> Mercaptopyruvate + Glutamate (R00896, EC 2.6.1.1). Catalysed by aspartate aminotransferase: EHE19_011695.
  L-Cysteate <=> 3-Sulfopyruvate. L-Cysteate + 2-Oxoglutarate <=> 3-Sulfopyruvate + L-Glutamate (R02433, EC 2.6.1.1). Catalysed by aspartate aminotransferase: EHE19_011695.
  L-Cystine => Thiocysteine. L-Cystine + H2O <=> Pyruvate + Ammonia + Thiocysteine (R02408, EC 4.4.1.13). Catalysed by cysteine-S-conjugate beta-lyase: EHE19_002615, EHE19_009565.
  3-Phosphonooxypyruvate <=> 3-Phospho-D-glycerate. 3-Phospho-D-glycerate + NAD+ <=> 3-Phosphonooxypyruvate + NADH + H+ (R01513, EC 1.1.1.95). Catalysed by D-3-phosphoglycerate dehydrogenase / 2-oxoglutarate reductase: EHE19_006365.
  O-Phospho-L-serine => L-Cysteine. O-Phospho-L-serine + Hydrogen sulfide <=> L-Cysteine + Orthophosphate (R07274, EC 2.5.1.47). Catalysed by cysteine synthase: cysK, EHE19_009530.

Name of this pathway: Cysteine and methionine metabolism - Ruminiclostridium herbifermentans
KEGG pathway rher00270
Class: Metabolism > Amino acid metabolism

[Modules complete in this genome]
  Cysteine biosynthesis, serine => cysteine (M00021)
  Methionine biosynthesis, aspartate => homoserine => methionine (M00017)
